Organism: Petunia axillaris
Source: MapMan bin assignment (PLAZA 5.0)

Component (1):
Peaxi162Scf00033g02911

Component (2):
Peaxi162Scf00102g01354, Peaxi162Scf00620g00056

MapMan bin: Photosynthesis > photophosphorylation > cyclic electron flow > PGR5-PGRL1 complex
Identifier: 1.1.6.1
Parent bin: Photosynthesis > photophosphorylation > cyclic electron flow
Child terms with annotated genes: Photosynthesis > photophosphorylation > cyclic electron flow > PGR5-PGRL1 complex > component PGR5 (1); Photosynthesis > photophosphorylation > cyclic electron flow > PGR5-PGRL1 complex > component PGRL1 (2)
